Ptpra
Organism: Rattus norvegicus (translated from human by orthology)
Evidence: text mining, prediction, high-throughput screens or automatic expansion of pathway diagrams; not curated as such by hand
Identifier: Q03348
Protein name: Receptor-type tyrosine-protein phosphatase alpha

Text-mined or predicted regulation:
Phosphorylation at Tyr792 by Lep [Sparser; PMID 30615487]